# AA386G00001 targets

Organism: Aethionema arabicum
Source: PlantRegMap
Method: promoter scan with the factor's binding motif, no further support

Genes with the motif in their promoter (219):
AA102G00111, AA102G00263, AA102G00334, AA104G00007, AA105G00001, AA10G00461, AA113G00015, AA1165G00002, AA116G00014, AA118G00029, AA118G00063, AA119G00002, AA119G00005, AA119G00018, AA120G00015, AA1237G00001, AA123G00177, AA128G00008, AA131G00062, AA1332G00002, AA133G00013, AA13G00020, AA13G00021, AA140G00002, AA15G00009,
AA15G00164, AA15G00312, AA169G00006, AA18G00171, AA19G00174, AA19G00179, AA19G00216, AA19G00445, AA1G00037, AA1G00081, AA1G00117, AA1G00146, AA20G00005, AA21G00132, AA21G00144, AA21G00183, AA21G00252, AA21G00254, AA21G00358, AA21G00390, AA21G00461, AA222G00002, AA23G00051, AA23G00068, AA246G00011,
AA25G00041, AA25G00075, AA262G00003, AA26G00134, AA26G00173, AA26G00203, AA26G00398, AA26G00435, AA26G00484, AA26G00494, AA26G00642, AA26G00664, AA26G00665, AA26G00823, AA270G00003, AA27G00204, AA287G00001, AA29G00251, AA29G00309, AA2G00077, AA2G00095, AA2G00141, AA30G00123, AA31G00074, AA31G00092,
AA31G00093, AA31G00158, AA31G00188, AA31G00333, AA31G00457, AA31G00598, AA31G00599, AA31G00715, AA32G00002, AA32G00163, AA32G00165, AA32G00239, AA32G00400, AA32G00742, AA32G00743, AA32G00914, AA32G00916, AA32G01060, AA32G01087, AA338G00001, AA33G00084, AA33G00179, AA33G00201, AA33G00217, AA33G00235,
AA33G00299, AA34G00043, AA37G00089, AA37G00134, AA38G00003, AA38G00049, AA38G00059, AA398G00001, AA399G00002, AA39G00012, AA39G00048, AA39G00083, AA39G00191, AA39G00353, AA39G00354, AA39G00375, AA39G00410, AA39G00516, AA39G00611, AA39G00612, AA39G00684, AA39G00720, AA39G00783, AA39G00808, AA3G00041,
AA3G00263, AA40G00197, AA40G00225, AA40G00315, AA40G00433, AA42G00059, AA43G00115, AA44G00014, AA44G00263, AA44G00359, AA44G00372, AA44G00420, AA44G00538, AA45G00027, AA475G00001, AA47G00033, AA48G00022, AA49G00011, AA4G00176, AA4G00180, AA52G00065, AA53G00048, AA53G00363, AA53G00392, AA53G00415,
AA53G00523, AA53G00710, AA53G00711, AA53G00730, AA53G01071, AA53G01097, AA53G01169, AA53G01250, AA53G01406, AA547G00002, AA54G00005, AA54G00050, AA54G00103, AA54G00125, AA54G00141, AA54G00355, AA54G00392, AA54G00413, AA55G00020, AA55G00021, AA55G00047, AA55G00057, AA57G00167, AA57G00304, AA5G00002,
AA5G00090, AA5G00094, AA5G00131, AA5G00275, AA60G00006, AA60G00182, AA60G00260, AA60G00287, AA61G00055, AA61G00266, AA61G00401, AA61G00453, AA61G00589, AA61G00600, AA61G00655, AA61G00685, AA64G00015, AA65G00025, AA69G00004, AA69G00036, AA6G00270, AA78G00022, AA7G00150, AA804G00001, AA84G00016,
AA87G00047, AA87G00093, AA87G00232, AA87G00344, AA8G00052, AA8G00141, AA93G00231, AA93G00233, AA94G00011, AA96G00170, AA98G00004, AA9G00010, AA9G00023, AA9G00033, AA9G00045, AA9G00079, AA9G00080, AA9G00109, AA9G00140
